Clusters of the STRING functional association network
Organism: Lupinus angustifolius
Each line gives the genes, then the name.

TanjilG_29276, TanjilG_24177, TanjilG_10712, TanjilG_17851, TanjilG_17839, TanjilG_00291, TanjilG_09760, TanjilG_12362, TanjilG_12678, TanjilG_24872, TanjilG_03876, TanjilG_20108, TanjilG_02998, TanjilG_05971, TanjilG_27993, TanjilG_28024, TanjilG_02879, TanjilG_04441, TanjilG_19105 -> Mixed, incl. Preprophase band, and Agenet-like domain
TanjilG_29276, TanjilG_10712, TanjilG_17851, TanjilG_17839, TanjilG_24872, TanjilG_03876, TanjilG_20108, TanjilG_28024, TanjilG_02879, TanjilG_04441, TanjilG_19105 -> Mostly uncharacterized, incl. Protein WVD2-like 5/6, and Preprophase band
TanjilG_29276, TanjilG_10712, TanjilG_03876, TanjilG_28024, TanjilG_19105 -> Mixed, incl. Protein WVD2-like 5/6, and Zinc finger protein 3-like
TanjilG_00291, TanjilG_09760, TanjilG_12678, TanjilG_05971, TanjilG_27993 -> Mixed, incl. Anaerobic respiration, and Preprophase band
TanjilG_15187, TanjilG_03674, TanjilG_15057, TanjilG_09231, TanjilG_28555 -> Protein of unknown function DUF1644, and Protein of unknown function (DUF4005)
TanjilG_11113, TanjilG_12798, TanjilG_08464, TanjilG_03884, TanjilG_19128 -> Mixed, incl. Gamma interferon inducible lysosomal thiol reductase GILT, and Protein of unknown function (DUF1644)
TanjilG_14904, TanjilG_07270, TanjilG_24379, TanjilG_19674, TanjilG_09524, TanjilG_08957, TanjilG_02309, TanjilG_20793, TanjilG_32290, TanjilG_30296, TanjilG_03097 -> Mixed, incl. Negative regulation of protein dephosphorylation, and Protein of unknown function (DUF1644)
TanjilG_14904, TanjilG_09524, TanjilG_08957, TanjilG_32290, TanjilG_30296 -> Negative regulation of protein dephosphorylation, and Protein of unknown function DUF1644
TanjilG_10165, TanjilG_11926, TanjilG_31038, TanjilG_09625, TanjilG_00114, TanjilG_08965, TanjilG_17430, TanjilG_10212, TanjilG_18809, TanjilG_22384 -> Mixed, incl. PDDEXK-like family of unknown function, and Protein SODIUM POTASSIUM ROOT DEFECTIVE 1-3/ATX1
TanjilG_31038, TanjilG_00114, TanjilG_17430, TanjilG_10212, TanjilG_22384 -> PDDEXK-like family of unknown function, and Protein SODIUM POTASSIUM ROOT DEFECTIVE 1-3/ATX1
LSM3, TanjilG_21042, TanjilG_09261, LSM1-3, LSM8-2 -> Lsm2-8 complex, and Sm-like protein Lsm7
TanjilG_07736, TanjilG_13843, TanjilG_13042, TanjilG_10531, TanjilG_08514, TanjilG_20914, TanjilG_25906, TanjilG_08353, TanjilG_07831, TanjilG_29257, TanjilG_10742, TanjilG_18126, TanjilG_17691, TanjilG_08376, TanjilG_20271, TanjilG_10375, TanjilG_00058, TanjilG_10318, TanjilG_24962, TanjilG_05180, TanjilG_08093, TanjilG_27463, TanjilG_02424, TanjilG_00952, TanjilG_22029, TanjilG_27007, TanjilG_09819, TanjilG_16795, TanjilG_26298, TanjilG_27483, TanjilG_19452, TanjilG_29423, TanjilG_29716, TanjilG_30006, TanjilG_19974, TanjilG_16016, TanjilG_27845, TanjilG_08128, TanjilG_33011, TanjilG_31440, TanjilG_13269, TanjilG_18502 -> Mixed, incl. AT-hook motif nuclear-localized protein, and B3 domain-containing transcription factor LEC2-like
TanjilG_07736, TanjilG_13843, TanjilG_13042, TanjilG_10531, TanjilG_08514, TanjilG_20914, TanjilG_25906, TanjilG_08353, TanjilG_29257, TanjilG_10742, TanjilG_18126, TanjilG_17691, TanjilG_08376, TanjilG_20271, TanjilG_10375, TanjilG_00058, TanjilG_10318, TanjilG_24962, TanjilG_05180, TanjilG_08093, TanjilG_27463, TanjilG_00952, TanjilG_22029, TanjilG_27007, TanjilG_16795, TanjilG_26298, TanjilG_29423, TanjilG_30006, TanjilG_19974, TanjilG_16016, TanjilG_27845, TanjilG_08128, TanjilG_33011, TanjilG_18502 -> Mixed, incl. AT-hook motif nuclear-localized protein, and B3 domain-containing transcription factor LEC2-like
TanjilG_07736, TanjilG_13843, TanjilG_13042, TanjilG_10531, TanjilG_08514, TanjilG_20914, TanjilG_25906, TanjilG_08353, TanjilG_29257, TanjilG_10742, TanjilG_18126, TanjilG_17691, TanjilG_08376, TanjilG_20271, TanjilG_10375, TanjilG_00058, TanjilG_10318, TanjilG_05180, TanjilG_08093, TanjilG_27463, TanjilG_22029, TanjilG_16795, TanjilG_26298, TanjilG_29423, TanjilG_30006, TanjilG_16016, TanjilG_08128, TanjilG_33011, TanjilG_18502 -> Mixed, incl. B3 domain-containing transcription factor LEC2-like, and AT-hook motif nuclear-localized protein
TanjilG_07736, TanjilG_13042, TanjilG_10531, TanjilG_08514, TanjilG_20914, TanjilG_08353, TanjilG_29257, TanjilG_17691, TanjilG_08376, TanjilG_20271, TanjilG_00058, TanjilG_10318, TanjilG_08093, TanjilG_27463, TanjilG_16795, TanjilG_29423, TanjilG_08128, TanjilG_33011 -> Mixed, incl. B3 domain-containing transcription factor LEC2-like, and AT-hook motif nuclear-localized protein
TanjilG_13042, TanjilG_08514, TanjilG_20914, TanjilG_20271, TanjilG_10318, TanjilG_16795, TanjilG_33011 -> Mixed, incl. Negative regulation of hormone metabolic process, and B3 domain-containing transcription factor LEC2-like
TanjilG_10531, TanjilG_08353, TanjilG_29257, TanjilG_27463, TanjilG_29423, TanjilG_08128 -> Mixed, incl. B-box zinc finger, and Virus X resistance protein-like, coiled-coil domain
TanjilG_13843, TanjilG_10742, TanjilG_18126, TanjilG_10375, TanjilG_05180, TanjilG_22029, TanjilG_26298, TanjilG_30006, TanjilG_16016, TanjilG_18502 -> Mixed, incl. Ctr copper transporter family, and Tetraspani, plant
TanjilG_05180, TanjilG_22029, TanjilG_26298, TanjilG_30006, TanjilG_16016 -> Mixed, incl. Tetraspani, plant, and MATH/TRAF domain
TanjilG_13843, TanjilG_10742, TanjilG_18126, TanjilG_10375, TanjilG_18502 -> Mixed, incl. Ctr copper transporter family, and Regulation of asymmetric cell division
TanjilG_02424, TanjilG_09819, TanjilG_27483, TanjilG_29716, TanjilG_13269 -> MEI2-like, RNA recognition motif 1, and (1->3)-beta-D-glucan binding
TanjilG_14875, TanjilG_14387, TanjilG_21776, TanjilG_11611, TanjilG_10039, TanjilG_15823, TanjilG_24367, TanjilG_08166, TanjilG_08224, TanjilG_29340, TanjilG_02505, TanjilG_26720, TanjilG_06967, TanjilG_30908, TanjilG_07177, TanjilG_08296, TanjilG_20757, TanjilG_23825, TanjilG_09810, TanjilG_08705, TanjilG_04981, TanjilG_32602, TanjilG_03336, TanjilG_28216, TanjilG_26922, TanjilG_06091, TanjilG_24807, TanjilG_07978, TanjilG_18881, TanjilG_29058, TanjilG_13263, TanjilG_13364, TanjilG_18382, TanjilG_18483 -> Mostly uncharacterized, incl. Methyl-CpG-binding domain-containing protein 8, and E3 ubiquitin-protein ligase MBR1/2-like
TanjilG_11611, TanjilG_10039, TanjilG_15823, TanjilG_24367, TanjilG_08166, TanjilG_08224, TanjilG_29340, TanjilG_30908, TanjilG_07177, TanjilG_23825, TanjilG_09810, TanjilG_08705, TanjilG_04981, TanjilG_32602, TanjilG_28216, TanjilG_26922, TanjilG_06091, TanjilG_18881, TanjilG_29058, TanjilG_18382, TanjilG_18483 -> Mostly uncharacterized, incl. E3 ubiquitin-protein ligase MBR1/2-like, and Tumour suppressing sub-chromosomal transferable candidate 4
TanjilG_11611, TanjilG_15823, TanjilG_24367, TanjilG_29340, TanjilG_07177, TanjilG_23825, TanjilG_09810, TanjilG_08705, TanjilG_04981, TanjilG_32602, TanjilG_28216, TanjilG_26922, TanjilG_06091, TanjilG_18881, TanjilG_29058 -> Mostly uncharacterized, incl. Tumour suppressing sub-chromosomal transferable candidate 4, and DNA-binding domain
TanjilG_24367, TanjilG_29340, TanjilG_07177, TanjilG_09810, TanjilG_04981, TanjilG_32602, TanjilG_28216, TanjilG_06091, TanjilG_18881, TanjilG_29058 -> Mixed, incl. Tumour suppressing sub-chromosomal transferable candidate 4, and DNA-binding domain
TanjilG_29340, TanjilG_07177, TanjilG_28216, TanjilG_06091, TanjilG_29058 -> Mixed, incl. Tumour suppressing sub-chromosomal transferable candidate 4, and UDP-N-acetylglucosamine diphosphorylase activity
TanjilG_11611, TanjilG_15823, TanjilG_23825, TanjilG_08705, TanjilG_26922 -> Mixed, incl. Protein BRANCHLESS TRICHOME-like
TanjilG_14875, TanjilG_21776, TanjilG_02505, TanjilG_26720, TanjilG_06967, TanjilG_03336, TanjilG_24807, TanjilG_07978, TanjilG_13263, TanjilG_13364 -> Mixed, incl. Methyl-CpG-binding domain-containing protein 8, and ELM2 domain
TanjilG_02505, TanjilG_03336, TanjilG_07978, TanjilG_13263, TanjilG_13364 -> Mixed, incl. Methyl-CpG-binding domain-containing protein 8, and ELM2 domain
TanjilG_14875, TanjilG_21776, TanjilG_26720, TanjilG_06967, TanjilG_24807 -> Mixed, incl. Methyl-CpG-binding domain-containing protein 8, and E3 ubiquitin-protein ligase PUB22/23/24-like
TanjilG_07629, TanjilG_06564, TanjilG_10073, TanjilG_24067, TanjilG_16453, TanjilG_17600, TanjilG_01056, TanjilG_05533, TanjilG_13980, TanjilG_32269, TanjilG_22091, TanjilG_22071, TanjilG_21625, TanjilG_09739, TanjilG_12516, TanjilG_12356, TanjilG_17205, TanjilG_29502, TanjilG_03140, TanjilG_27918, TanjilG_22879, TanjilG_22883, TanjilG_22603, TanjilG_13213, TanjilG_10586 -> Mixed, incl. E3 ubiquitin-protein ligase RFI2, and FCS-Like Zinc finger 10/11
TanjilG_07629, TanjilG_06564, TanjilG_10073, TanjilG_24067, TanjilG_01056, TanjilG_05533, TanjilG_13980, TanjilG_32269, TanjilG_22071, TanjilG_09739, TanjilG_12516, TanjilG_12356, TanjilG_17205, TanjilG_29502, TanjilG_03140, TanjilG_22879, TanjilG_22883, TanjilG_13213, TanjilG_10586 -> Mixed, incl. FCS-Like Zinc finger 10/11, and Transcription factor LHW-like
TanjilG_07629, TanjilG_10073, TanjilG_24067, TanjilG_22071, TanjilG_12516, TanjilG_12356 -> Mixed, incl. Uncharacterized protein At1g65710-like, and FCS-Like Zinc finger 10/11
TanjilG_06564, TanjilG_13980, TanjilG_09739, TanjilG_22879, TanjilG_10586 -> Mixed, incl. FCS-Like Zinc finger 10/11, and Transcription factor LHW-like
TanjilG_08768, TanjilG_30897, TanjilG_20507, TanjilG_12022, TanjilG_24246, TanjilG_00311, TanjilG_13605, TanjilG_12013, TanjilG_13052, TanjilG_21965, TanjilG_12132, TanjilG_22911, TanjilG_29924, TanjilG_17531, TanjilG_19840, TanjilG_11368, TanjilG_11413, TanjilG_01083, TanjilG_06104, TanjilG_13881, TanjilG_24494, TanjilG_24934, TanjilG_00126, TanjilG_30790, TanjilG_31624, TanjilG_02783, TanjilG_26711, TanjilG_32140, TanjilG_09029, TanjilG_20756, TanjilG_04893, TanjilG_21642, TanjilG_09821, TanjilG_07096, TanjilG_12461, TanjilG_17306, TanjilG_17309, TanjilG_10489, TanjilG_30063, TanjilG_00639, TanjilG_05257, TanjilG_03967, TanjilG_03319, TanjilG_05993, TanjilG_06486, TanjilG_32769, TanjilG_30641, TanjilG_30593, TanjilG_08593, TanjilG_04577, TanjilG_04426, TanjilG_04562, TanjilG_14492, TanjilG_22375, TanjilG_31263, TanjilG_10611 -> Mostly uncharacterized, incl. Filament-like plant protein, and Carpel morphogenesis
TanjilG_20507, TanjilG_12022, TanjilG_00311, TanjilG_13052, TanjilG_12132, TanjilG_22911, TanjilG_29924, TanjilG_19840, TanjilG_11368, TanjilG_11413, TanjilG_01083, TanjilG_13881, TanjilG_30790, TanjilG_32140, TanjilG_09029, TanjilG_20756, TanjilG_04893, TanjilG_21642, TanjilG_09821, TanjilG_00639, TanjilG_05257, TanjilG_03319, TanjilG_06486, TanjilG_32769, TanjilG_30641, TanjilG_30593, TanjilG_08593, TanjilG_22375, TanjilG_31263, TanjilG_10611 -> Mixed, incl. DNA-binding domain, and Filament-like plant protein
TanjilG_20507, TanjilG_12022, TanjilG_00311, TanjilG_13052, TanjilG_12132, TanjilG_29924, TanjilG_19840, TanjilG_11368, TanjilG_11413, TanjilG_01083, TanjilG_30790, TanjilG_32140, TanjilG_09029, TanjilG_20756, TanjilG_04893, TanjilG_21642, TanjilG_09821, TanjilG_00639, TanjilG_05257, TanjilG_06486, TanjilG_32769, TanjilG_30641, TanjilG_30593, TanjilG_08593, TanjilG_10611 -> Mixed, incl. DNA-binding domain, and QLQ is named after the conserved Gln, Leu, Gln motif. QLQ is found at the N-terminus of SWI2/SNF2 protein, which has been shown to be involved in protein-protein interactions. QLQ has been postulated to be involved in mediating protein interactions ...
TanjilG_20507, TanjilG_12022, TanjilG_13052, TanjilG_12132, TanjilG_29924, TanjilG_19840, TanjilG_11413, TanjilG_01083, TanjilG_30790, TanjilG_09029, TanjilG_04893, TanjilG_21642, TanjilG_09821, TanjilG_00639, TanjilG_05257, TanjilG_08593, TanjilG_10611 -> Mixed, incl. DNA-binding domain, and QLQ is named after the conserved Gln, Leu, Gln motif. QLQ is found at the N-terminus of SWI2/SNF2 protein, which has been shown to be involved in protein-protein interactions. QLQ has been postulated to be involved in mediating protein interactions ...
TanjilG_29924, TanjilG_19840, TanjilG_11413, TanjilG_01083, TanjilG_30790, TanjilG_09029, TanjilG_04893, TanjilG_21642, TanjilG_09821, TanjilG_08593, TanjilG_10611 -> Mixed, incl. DNA-binding domain, and Protein of unknown function DUF1685
TanjilG_29924, TanjilG_19840, TanjilG_01083, TanjilG_04893, TanjilG_21642, TanjilG_08593 -> Mixed, incl. Regulation of exocyst localization, and DNA-binding domain
